LPS core biosynthesis in Methyloceanibacter superfactus

Class: Bacterial outer membrane biogenesis. Proteins placed by automatic annotation (unreviewed entries).

Member: lipid IVA 3-deoxy-D-manno-octulosonic acid transferase (EC 2.4.99.12). Genes: AUC69_01460 (A0A1E3VWF1)
  lipid IVA (E. coli) + CMP-3-deoxy-beta-D-manno-octulosonate = alpha-Kdo-(2->6)-lipid IVA (E. coli) + CMP + H(+) [RHEA:28066]
